Urea cycle in Rubeoparvulum massiliense DSM 100479
Subsystem of AGORA2 Rubeoparvulum massiliense DSM 100479, a genome-scale metabolic model of Rubeoparvulum massiliense DSM 100479, version 2.01. It holds 6 reactions and 11 genes.

reaction | equation | compartment | EC | gene rule | PMID
N-acetylglutamate synthase | Acetyl-CoA + L-glutamate -> N-acetyl-L-glutamate(2-) + Coenzyme A + proton | cytosol | 2.3.1.1 | BN1691_RS03280 or (BN1691_RS07460 or BN1691_RS03000 or BN1691_RS03415) | -
Acetylornithine deacetylase, reversible | N(2)-acetyl-L-ornithine + Water <-> Acetate + Ornithine | cytosol | 3.5.1.14, 3.5.1.16 | BN1691_RS02325 or BN1691_RS05345 | -
ornithine carbamoyltransferase | Carbamoyl phosphate + Ornithine <-> L-citrulline + proton + hydrogenphosphate | cytosol | 2.1.3.3 | BN1691_RS00155 or BN1691_RS10385 | -
N-acetyl-g-glutamyl-phosphate reductase | 2-acetamido-5-oxopentanoate + Nicotinamide adenine dinucleotide phosphate + hydrogenphosphate <-> N-acetyl-L-gamma-glutamyl phosphate(3-) + proton + Nicotinamide adenine dinucleotide phosphate - reduced | cytosol | 1.2.1.38 | BN1691_RS03285 | -
L-Glutamate 5-Semialdehyde Dehydratase (Spontaneous) | L-Glutamate 5-semialdehyde -> 1-Pyrroline-5-carboxylate + Water + proton | cytosol | - | - | -
Spermidine Synthase | S-Adenosylmethioninamine + Putrescine -> 5-Methylthioadenosine + proton + Spermidine | cytosol | 2.5.1.16 | BN1691_RS06280 or BN1691_RS07310 | -